CaM pathway

Organism: Canis familiaris
Source: Reactome R-CFA-111997

Inferred computationally, by protein orthology, from the curated human pathway; names of forms and residue numbers follow that pathway's proteins.

References, PMID: 10884684

Part of: Ca-dependent events; DAG and IP3 signaling
Contains the pathways:
- Calmodulin induced events

Genes (sub-pathways included) (19): A0A8I3PNY6, ADCY1, ADCY2, ADCY3, ADCY4, ADCY5, ADCY6, ADCY7, ADCY8, ADCY9, CAMKK1, CAMKK2, GRK2, PDE1A, PDE1B, PDE1C, PRKCA, PRKCD, PRKCG